Pathway: Amino sugar and nucleotide sugar metabolism - Sulfuracidifex metallicus
KEGG pathway smet00520
Organism: Sulfuracidifex metallicus (Prokaryotes > Archaea > Thermoproteota > Sulfuracidifex)
Projected from a reference pathway through KEGG orthologs, so not all of it need apply to this organism.
Class: Metabolism > Glycan biosynthesis and metabolism

UDP-GalNAc biosynthesis, Fru-6P => UDP-GalNAc (module M01002, complete in this genome):
1. D-Fructose 6-phosphate => D-Glucosamine 6-phosphate. L-Glutamine + D-Fructose 6-phosphate <=> L-Glutamate + D-Glucosamine 6-phosphate (R00768, EC 2.6.1.16). Catalysed by glutamine---fructose-6-phosphate transaminase (isomerizing): glmS (RQ359_000454).
2. D-Glucosamine 6-phosphate <=> D-Galactosamine 6-phosphate (R12220, EC 5.1.3.42). Catalysed by D-glucosamine-6-phosphate 4-epimerase: RQ359_001695.
3. D-Galactosamine 6-phosphate <=> alpha-D-Galactosamine 1-phosphate (R12221, EC 5.4.2.13). Catalysed by phosphogalactosamine/phosphoglucosamine mutase: glmM (RQ359_002370).
4. alpha-D-Galactosamine 1-phosphate => N-Acetyl-alpha-D-galactosamine 1-phosphate. Acetyl-CoA + alpha-D-Galactosamine 1-phosphate <=> CoA + N-Acetyl-alpha-D-galactosamine 1-phosphate (R12242, EC 2.3.1.276). Catalysed by UDP-N-acetylglucosamine diphosphorylase / glucose-1-phosphate thymidylyltransferase / UDP-N-acetylgalactosamine diphosphorylase / glucosamine-1-phosphate N-acetyltransferase / galactosamine-1-phosphate N-acetyltransferase: spn (RQ359_000105).
5. N-Acetyl-alpha-D-galactosamine 1-phosphate <=> UDP-N-acetyl-D-galactosamine. UTP + N-Acetyl-alpha-D-galactosamine 1-phosphate <=> Diphosphate + UDP-N-acetyl-D-galactosamine (R10183, EC 2.7.7.83). Catalysed by UDP-N-acetylglucosamine diphosphorylase / glucose-1-phosphate thymidylyltransferase / UDP-N-acetylgalactosamine diphosphorylase / glucosamine-1-phosphate N-acetyltransferase / galactosamine-1-phosphate N-acetyltransferase: spn.

UDP-GlcNAc biosynthesis, prokaryotes, Fru-6P => UDP-GlcNAc (module M00909, complete in this genome):
1. D-Fructose 6-phosphate => D-Glucosamine 6-phosphate. Reaction R00768 (glmS), as in step 1 of module M01002.
2. D-Glucosamine 6-phosphate <=> alpha-D-Glucosamine 1-phosphate. alpha-D-Glucosamine 1-phosphate <=> D-Glucosamine 6-phosphate (R02060, EC 5.4.2.10). Catalysed by phosphogalactosamine/phosphoglucosamine mutase: glmM.
3. alpha-D-Glucosamine 1-phosphate => N-Acetyl-alpha-D-glucosamine 1-phosphate. Acetyl-CoA + alpha-D-Glucosamine 1-phosphate <=> CoA + N-Acetyl-alpha-D-glucosamine 1-phosphate (R05332, EC 2.3.1.157). Catalysed by UDP-N-acetylglucosamine diphosphorylase / glucose-1-phosphate thymidylyltransferase / UDP-N-acetylgalactosamine diphosphorylase / glucosamine-1-phosphate N-acetyltransferase / galactosamine-1-phosphate N-acetyltransferase: spn.
4. N-Acetyl-alpha-D-glucosamine 1-phosphate => UDP-N-acetyl-alpha-D-glucosamine. UTP + N-Acetyl-alpha-D-glucosamine 1-phosphate <=> Diphosphate + UDP-N-acetyl-alpha-D-glucosamine (R00416, EC 2.7.7.23). Catalysed by UDP-N-acetylglucosamine diphosphorylase / glucose-1-phosphate thymidylyltransferase / UDP-N-acetylgalactosamine diphosphorylase / glucosamine-1-phosphate N-acetyltransferase / galactosamine-1-phosphate N-acetyltransferase: spn.

UDP-Xyl/L-Ara biosynthesis, UDP-Glc => UDP-Xyl => UDP-L-Ala (module M00997, partly present):
1. UDP-glucose => UDP-glucuronate. UDP-glucose + H2O + 2 NAD+ <=> UDP-glucuronate + 2 NADH + 2 H+ (R00286, EC 1.1.1.22). Catalysed by UDPglucose 6-dehydrogenase: RQ359_002053.
2. UDP-glucuronate => UDP-D-xylose. UDP-glucuronate <=> UDP-D-xylose + CO2 (R01384, EC 4.1.1.35). Catalysed by UDP-glucuronate decarboxylase: RQ359_002052.
3. UDP-D-xylose <=> UDP-L-arabinose. Reaction R01473. No gene is listed for this step.

Further reactions:
  D-Glucose 1-phosphate <=> UDP-glucose. UTP + D-Glucose 1-phosphate <=> Diphosphate + UDP-glucose (R00289, EC 2.7.7.9). Catalysed by UTP--glucose-1-phosphate uridylyltransferase: RQ359_002054.
  D-Mannose 1-phosphate <=> GDP-mannose. GTP + D-Mannose 1-phosphate <=> Diphosphate + GDP-mannose (R00885, EC 2.7.7.13). Catalysed by mannose-1-phosphate guanylyltransferase: RQ359_000356.
  UDP-glucose <=> UDP-alpha-D-galactose (R00291, EC 5.1.3.2). Catalysed by UDP-glucose 4-epimerase: RQ359_000638.
  D-Glucose 1-phosphate => dTDP-glucose. dTTP + D-Glucose 1-phosphate <=> Diphosphate + dTDP-glucose (R02328, EC 2.7.7.24). Catalysed by glucose-1-phosphate thymidylyltransferase: RQ359_000455, RQ359_002046; UDP-N-acetylglucosamine diphosphorylase / glucose-1-phosphate thymidylyltransferase / UDP-N-acetylgalactosamine diphosphorylase / glucosamine-1-phosphate N-acetyltransferase / galactosamine-1-phosphate N-acetyltransferase: spn.
  UDP-glucose => UDP-6-sulfoquinovose. UDP-glucose + Sulfite <=> UDP-6-sulfoquinovose + H2O (R05775, EC 3.13.1.1). Catalysed by UDP-sulfoquinovose synthase: agl3 (RQ359_001400).

Modules complete in this genome:
  UDP-GlcNAc biosynthesis, prokaryotes, Fru-6P => UDP-GlcNAc (M00909)
  UDP-GalNAc biosynthesis, Fru-6P => UDP-GalNAc (M01002)
